A KEGG organism pathway
Organism: Lawsonia intracellularis N343 (Prokaryotes > Bacteria > Thermodesulfobacteriota > Lawsonia)
The steps and any description are KEGG's general ones. This genome's genes are matched to them by orthology.

Genes
* mutS (LAW_00242): DNA mismatch repair protein MutS [K03555]
* mutL (LAW_00648): DNA mismatch repair protein MutL [K03572]
* LAW_00696: UvrD/REP helicase [K03657; EC 5.6.2.4]
* xseA (LAW_00420): exodeoxyribouclease VII, large subunit [K03601; EC 3.1.11.6]
* LAW_00422: exodeoxyribonuclease VII small subunit [K03602; EC 3.1.11.6]
* recJ (LAW_00324): single-stranded DNA-specific exonuclease RecJ [K07462; EC 3.1.-.-]
* LAW_00506: single-stranded DNA-binding protein [K03111]
* dnaE (LAW_00265): DNA polymerase III, alpha subunit [K02337; EC 2.7.7.7]
* dnaN (LAW_00813): DNA polymerase III, beta subunit [K02338; EC 2.7.7.7]
* dnaX (LAW_00946): DNA polymerase III, subunits gamma and tau [K02343; EC 2.7.7.7]
* LAW_00150: DNA polymerase III subunit delta [K02340; EC 2.7.7.7]
* LAW_00009: DNA polymerase III subunit delta' [K02341; EC 2.7.7.7]
* lig (LAW_00250): NAD-dependent DNA ligase [K01972; EC 6.5.1.2]
* LAW_00675: DNA adenine methylase [K06223; EC 2.1.1.72]

The pathway described above: Mismatch repair - Lawsonia intracellularis N343
KEGG pathway lir03430
Class: Genetic Information Processing > Replication and repair
